Organism: Hordeum vulgare
Source: MapMan bin assignment (PLAZA 5.0)

Genes assigned to this bin (2):
- Horvu_MOREX_3H01G267400
- Horvu_MOREX_4H01G236400

MapMan bin: Multi-process regulation > circadian clock system > evening element regulation > transcriptional co-activator (LNK)
Identifier: 27.1.6.1
Parent bin: Multi-process regulation > circadian clock system > evening element regulation
